# Polyamine metabolism > putrescine biosynthesis > plastidial/nuclear pathway

Organism: Trifolium pratense
Source: MapMan bin assignment (PLAZA 5.0)

Polyamine metabolism > putrescine biosynthesis > plastidial/nuclear pathway > arginine decarboxylase (1):
TPR.G7028

Polyamine metabolism > putrescine biosynthesis > plastidial/nuclear pathway > agmatine iminohydrolase (1):
TPR.G2028

Polyamine metabolism > putrescine biosynthesis > plastidial/nuclear pathway > N-carbamoylputrescine amidohydrolase (1):
TPR.G4472

Identifier: 8.1.1
Parent bin: Polyamine metabolism > putrescine biosynthesis
Child terms with annotated genes: Polyamine metabolism > putrescine biosynthesis > plastidial/nuclear pathway > arginine decarboxylase (1); Polyamine metabolism > putrescine biosynthesis > plastidial/nuclear pathway > agmatine iminohydrolase (1); Polyamine metabolism > putrescine biosynthesis > plastidial/nuclear pathway > N-carbamoylputrescine amidohydrolase (1)
